A KEGG organism pathway
Organism: Ponticoccus alexandrii (Prokaryotes > Bacteria > Alphaproteobacteria > Ponticoccus)
Derived from the reference map by orthology, which does not show that the pathway is active here.

Reactions:
  (3S,6R)-6-Isopropenyl-3-methyl-2-oxo-oxepanone => (5R)-6-Hydroxy-5-isopropenyl-2-methylhexanoate. (3S,6R)-6-Isopropenyl-3-methyl-2-oxo-oxepanone + H2O <=> (5R)-6-Hydroxy-5-isopropenyl-2-methylhexanoate (R06391, EC 3.1.1.83). Catalysed by epsilon-lactone hydrolase: GQA70_16275.
  (4R,7R)-4-Isopropenyl-7-methyl-2-oxo-oxepanone => (3R)-6-Hydroxy-3-isopropenyl-heptanoate. (4R,7R)-4-Isopropenyl-7-methyl-2-oxo-oxepanone + H2O <=> (3R)-6-Hydroxy-3-isopropenyl-heptanoate (R06390, EC 3.1.1.83). Catalysed by epsilon-lactone hydrolase: GQA70_16275.
  Perillyl aldehyde => Perillic acid. Perillyl aldehyde + H2O + NAD+ <=> Perillic acid + NADH + H+ (R06366, EC 1.2.1.3). Catalysed by aldehyde dehydrogenase (NAD+): GQA70_03285, GQA70_23510.
  (3S,6S)-6-Isopropenyl-3-methyl-2-oxo-oxepanone => (5S)-6-Hydroxy-5-isopropenyl-2-methylhexanoate. (3S,6S)-6-Isopropenyl-3-methyl-2-oxo-oxepanone + H2O <=> (5S)-6-Hydroxy-5-isopropenyl-2-methylhexanoate (R06393, EC 3.1.1.83). Catalysed by epsilon-lactone hydrolase: GQA70_16275.
  (4S,7R)-4-Isopropenyl-7-methyl-2-oxo-oxepanone => (3S)-6-Hydroxy-3-isopropenyl-heptanoate. (4S,7R)-4-Isopropenyl-7-methyl-2-oxo-oxepanone + H2O <=> (3S)-6-Hydroxy-3-isopropenyl-heptanoate (R06392, EC 3.1.1.83). Catalysed by epsilon-lactone hydrolase: GQA70_16275.

The pathway described above: Limonene and pinene degradation - Ponticoccus alexandrii
KEGG pathway palx00903
Class: Metabolism > Metabolism of terpenoids and polyketides
